# Penicillin and cephalosporin biosynthesis - Pseudarthrobacter defluvii
KEGG pathway pdel00311
Organism: Pseudarthrobacter defluvii (Prokaryotes > Bacteria > Actinomycetota > Pseudarthrobacter)
The steps and any description are KEGG's general ones. This genome's genes are matched to them by orthology.
Only part of this genome's gene assignments is listed here.
Class: Metabolism > Biosynthesis of other secondary metabolites

[Reactions]
Cephalosporin C => Deacetylcephalosporin C. Cephalosporin C + H2O <=> Deacetylcephalosporin C + Acetate (R03062, EC 3.1.1.41). Catalysed by cephalosporin-C deacetylase: JCQ34_15660.
